MapMan bin: External stimuli response > temperature > sensing and signalling > temperature sensor protein (CNGC2)
Species: Chenopodium quinoa
Database: MapMan bin assignment (PLAZA 5.0)
Identifier: 26.4.1.1
Parent bin: External stimuli response > temperature > sensing and signalling

Genes assigned to this bin (1):
- LOC110735064 (cyclic nucleotide-gated ion channel 2-like)
